grid2
Organism: Xenopus tropicalis

Ligands in cell-cell communication lists:
1. cbln1: listed by ConnectomeDB2025; inferred from the human pair; PMID 22117778
2. cbln2: listed by ConnectomeDB2025; inferred from the human pair; PMID 22117778